Betaine biosynthesis via choline pathway in Tuber borchii

Class: Amine and polyamine biosynthesis. Proteins placed by automatic annotation (unreviewed entries).

Sub-pathway: betaine aldehyde from choline (monooxygenase route)
Step 1 of 1: choline monooxygenase (EC 1.14.15.7). Genes: B9Z19DRAFT_1118876 (A0A2T7A7M4)
  choline + 2 reduced [2Fe-2S]-[ferredoxin] + O2 + 2 H(+) = betaine aldehyde hydrate + 2 oxidized [2Fe-2S]-[ferredoxin] + H2O [RHEA:17769]
